Guanine degradation in Paenibacillus lautus

Class: Purine metabolism. Proteins placed by automatic annotation (unreviewed entries).

Sub-pathway: xanthine from guanine
Step 1 of 1: guanine deaminase (EC 3.5.4.3). Genes: guaD (D5F53_24285, A0A385TS22)
  guanine + H2O + H(+) = xanthine + NH4(+) [RHEA:14665]
